Biotin metabolism - Kitasatospora hibisci
KEGG pathway knb00780
Organism: Kitasatospora hibisci (Prokaryotes > Bacteria > Actinomycetota > Kitasatospora)
The steps and any description are KEGG's general ones. This genome's genes are matched to them by orthology.
Only part of this genome's gene assignments is listed here.
Class: Metabolism > Metabolism of cofactors and vitamins

## Reactions
* 3-Ketoglutaryl-[acp] methyl ester => 3-Hydroxyglutaryl-[acp] methyl ester. 3-Ketoglutaryl-[acp] methyl ester + NADPH + H+ <=> 3-Hydroxyglutaryl-[acp] methyl ester + NADP+ (R10116, EC 1.1.1.100). Catalysed by 3-oxoacyl-[acyl-carrier protein] reductase: ACF9IK_31650, ACF9IK_36810.
* 3-Hydroxyglutaryl-[acp] methyl ester => Enoylglutaryl-[acp] methyl ester. 3-Hydroxyglutaryl-[acp] methyl ester <=> Enoylglutaryl-[acp] methyl ester + H2O (R10117, EC 4.2.1.59). Catalysed by 3-hydroxyacyl-[acyl-carrier-protein] dehydratase: fabZ (ACF9IK_17060), ACF9IK_29065.
* 3-Ketopimeloyl-[acp] methyl ester => 3-Hydroxypimeloyl-[acp] methyl ester. 3-Ketopimeloyl-[acp] methyl ester + NADPH + H+ <=> 3-Hydroxypimeloyl-[acp] methyl ester + NADP+ (R10120, EC 1.1.1.100). Catalysed by 3-oxoacyl-[acyl-carrier protein] reductase: ACF9IK_31650, ACF9IK_36810.
* 3-Hydroxypimeloyl-[acp] methyl ester => Enoylpimeloyl-[acp] methyl ester. 3-Hydroxypimeloyl-[acp] methyl ester <=> Enoylpimeloyl-[acp] methyl ester + H2O (R10121, EC 4.2.1.59). Catalysed by 3-hydroxyacyl-[acyl-carrier-protein] dehydratase: fabZ, ACF9IK_29065.
* 7,8-Diaminononanoate => Dethiobiotin. ATP + 7,8-Diaminononanoate + CO2 <=> ADP + Orthophosphate + Dethiobiotin (R03182, EC 6.3.3.3). Catalysed by dethiobiotin synthetase: bioD (ACF9IK_32210).
* Dethiobiotin => Biotin. Dethiobiotin + Sulfur donor + 2 S-Adenosyl-L-methionine + 2 e- + 2 H+ <=> Biotin + 2 L-Methionine + 2 5'-Deoxyadenosine (R01078, EC 2.8.1.6). Catalysed by biotin synthase: bioB (ACF9IK_32220).
* 8-Amino-7-(carboxyamino)nonanoate => Dethiobiotin. 8-Amino-7-(carboxyamino)nonanoate + ATP <=> Dethiobiotin + ADP + Orthophosphate (R12934, EC 6.3.3.3). Catalysed by dethiobiotin synthetase: bioD.

## Modules complete in this genome
* Biotin biosynthesis, pimeloyl-ACP/CoA => biotin (M00123)
